Amino sugar and nucleotide sugar metabolism - Pseudomonas lijiangensis
KEGG pathway plij00520
Organism: Pseudomonas lijiangensis (Prokaryotes > Bacteria > other Gammaproteobacteria > Pseudomonas)
Projected from a reference pathway through KEGG orthologs, so not all of it need apply to this organism.
Class: Metabolism > Glycan biosynthesis and metabolism

[UDP-MurNAc biosynthesis, Fru-6P => UDP-MurNAc (module M00995, complete in this genome)]
Step 1: D-Fructose 6-phosphate => D-Glucosamine 6-phosphate. L-Glutamine + D-Fructose 6-phosphate <=> L-Glutamate + D-Glucosamine 6-phosphate (R00768, EC 2.6.1.16). Catalysed by glutamine---fructose-6-phosphate transaminase (isomerizing): glmS (KQP88_25065).
Step 2: D-Glucosamine 6-phosphate <=> alpha-D-Glucosamine 1-phosphate. alpha-D-Glucosamine 1-phosphate <=> D-Glucosamine 6-phosphate (R02060, EC 5.4.2.10). Catalysed by phosphoglucosamine mutase: glmM (KQP88_03805).
Step 3: alpha-D-Glucosamine 1-phosphate => N-Acetyl-alpha-D-glucosamine 1-phosphate. Acetyl-CoA + alpha-D-Glucosamine 1-phosphate <=> CoA + N-Acetyl-alpha-D-glucosamine 1-phosphate (R05332, EC 2.3.1.157). Catalysed by bifunctional UDP-N-acetylglucosamine pyrophosphorylase / glucosamine-1-phosphate N-acetyltransferase: glmU (KQP88_25075).
Step 4: N-Acetyl-alpha-D-glucosamine 1-phosphate => UDP-N-acetyl-alpha-D-glucosamine. UTP + N-Acetyl-alpha-D-glucosamine 1-phosphate <=> Diphosphate + UDP-N-acetyl-alpha-D-glucosamine (R00416, EC 2.7.7.23). Catalysed by bifunctional UDP-N-acetylglucosamine pyrophosphorylase / glucosamine-1-phosphate N-acetyltransferase: glmU.
Step 5: UDP-N-acetyl-alpha-D-glucosamine => UDP-N-acetyl-3-(1-carboxyvinyl)-D-glucosamine. Phosphoenolpyruvate + UDP-N-acetyl-alpha-D-glucosamine <=> UDP-N-acetyl-3-(1-carboxyvinyl)-D-glucosamine + Orthophosphate (R00660, EC 2.5.1.7). Catalysed by UDP-N-acetylglucosamine 1-carboxyvinyltransferase: murA (KQP88_20175).
Step 6: UDP-N-acetyl-3-(1-carboxyvinyl)-D-glucosamine => UDP-N-acetylmuramate. UDP-N-acetylmuramate + NAD+ <=> UDP-N-acetyl-3-(1-carboxyvinyl)-D-glucosamine + NADH + H+ (R03191, EC 1.3.1.98). Catalysed by UDP-N-acetylmuramate dehydrogenase: murB (KQP88_16550). Alternatively: UDP-N-acetylmuramate + NADP+ <=> UDP-N-acetyl-3-(1-carboxyvinyl)-D-glucosamine + NADPH + H+ (R03192, EC 1.3.1.98). Catalysed by UDP-N-acetylmuramate dehydrogenase: murB.

[UDP-MurNAc biosynthesis, anhMurNAc => UDP-MurNAc (module M00996, complete in this genome)]
Step 1: 1,6-Anhydro-N-acetyl-beta-muramate => N-Acetylmuramic acid 6-phosphate. ATP + 1,6-Anhydro-N-acetyl-beta-muramate + H2O <=> ADP + N-Acetylmuramic acid 6-phosphate (R12755, EC 2.7.1.170). Catalysed by anhydro-N-acetylmuramic acid kinase: KQP88_22005.
Step 2: N-Acetylmuramic acid 6-phosphate => N-Acetylmuramate. N-Acetylmuramic acid 6-phosphate + H2O <=> N-Acetylmuramate + Orthophosphate (R11785, EC 3.1.3.105). Catalysed by N-acetyl-D-muramate 6-phosphate phosphatase: mupP (KQP88_17800).
Step 3: N-Acetylmuramate => N-Acetylmuramic acid alpha-1-phosphate. N-Acetylmuramate + ATP <=> N-Acetylmuramic acid alpha-1-phosphate + ADP (R11024, EC 2.7.1.221). Catalysed by N-acetylmuramate 1-kinase: KQP88_03065.
Step 4: N-Acetylmuramic acid alpha-1-phosphate => UDP-N-acetylmuramate. N-Acetylmuramic acid alpha-1-phosphate + UTP <=> UDP-N-acetylmuramate + Diphosphate (R11025, EC 2.7.7.99). Catalysed by N-acetyl-alpha-D-muramate 1-phosphate uridylyltransferase: KQP88_03070.

[UDP-Glc biosynthesis, Glc => UDP-Glc (module M00549, complete in this genome)]
Step 1: alpha-D-Glucose => alpha-D-Glucose 6-phosphate. ATP + alpha-D-Glucose <=> ADP + alpha-D-Glucose 6-phosphate (R01786, EC 2.7.1.2). Catalysed by glucokinase: KQP88_05070.
Step 2: alpha-D-Glucose 6-phosphate <=> D-Glucose 1-phosphate. D-Glucose 1-phosphate <=> alpha-D-Glucose 6-phosphate (R00959, EC 5.4.2.2). Catalysed by phosphoglucomutase: pgm (KQP88_13520); phosphomannomutase / phosphoglucomutase: KQP88_00725.
Step 3: D-Glucose 1-phosphate <=> UDP-glucose. UTP + D-Glucose 1-phosphate <=> Diphosphate + UDP-glucose (R00289, EC 2.7.7.9). Catalysed by UTP--glucose-1-phosphate uridylyltransferase: galU (KQP88_11005).

[GDP-D-Rha4N biosynthesis, Fru-6P => GDP-D-Rha4N (module M01006, complete in this genome)]
Step 1: D-Fructose 6-phosphate <=> D-Mannose 6-phosphate. D-Mannose 6-phosphate <=> D-Fructose 6-phosphate (R00772, EC 5.3.1.8). Catalysed by mannose-1-phosphate guanylyltransferase / mannose-6-phosphate isomerase: KQP88_04800, KQP88_15200.
Step 2: D-Mannose 6-phosphate <=> D-Mannose 1-phosphate (R01818, EC 5.4.2.8). Catalysed by phosphomannomutase / phosphoglucomutase: KQP88_00725.
Step 3: D-Mannose 1-phosphate <=> GDP-mannose. GTP + D-Mannose 1-phosphate <=> Diphosphate + GDP-mannose (R00885, EC 2.7.7.13). Catalysed by mannose-1-phosphate guanylyltransferase / mannose-6-phosphate isomerase: KQP88_04800, KQP88_15200.
Step 4: GDP-mannose => GDP-4-dehydro-6-deoxy-D-mannose. GDP-mannose <=> GDP-4-dehydro-6-deoxy-D-mannose + H2O (R00888, EC 4.2.1.47). Catalysed by GDPmannose 4,6-dehydratase: gmd (KQP88_00695).
Step 5: GDP-4-dehydro-6-deoxy-D-mannose => GDP-4-amino-4,6-dideoxy-alpha-D-mannose. GDP-4-amino-4,6-dideoxy-alpha-D-mannose + 2-Oxoglutarate <=> GDP-4-dehydro-6-deoxy-D-mannose + L-Glutamate (R10460, EC 2.6.1.102). Catalysed by perosamine synthetase: KQP88_09150, KQP88_09160.

[UDP-Galf biosynthesis, UDP-Glc => UDP-Galf (module M01004, complete in this genome)]
Step 1: UDP-glucose <=> UDP-alpha-D-galactose (R00291, EC 5.1.3.2). Catalysed by UDP-glucose 4-epimerase: galE (KQP88_07280), KQP88_21665.
Step 2: UDP-alpha-D-galactose <=> UDP-alpha-D-galactofuranose (R00505, EC 5.4.99.9). Catalysed by UDP-galactopyranose mutase: glf (KQP88_07290).

[Further reactions]
UDP-glucose => UDP-glucuronate. UDP-glucose + H2O + 2 NAD+ <=> UDP-glucuronate + 2 NADH + 2 H+ (R00286, EC 1.1.1.22). Catalysed by UDPglucose 6-dehydrogenase: KQP88_25030, KQP88_11000.
N-Acetyl-D-glucosamine => N-Acetyl-alpha-D-glucosamine 1-phosphate. N-Acetyl-D-glucosamine + ATP <=> N-Acetyl-alpha-D-glucosamine 1-phosphate + ADP (R08968, EC 2.7.1.162, 2.7.1.-). Catalysed by N-acetylmuramate 1-kinase: KQP88_03065.
Chitobiose => N-Acetyl-D-glucosamine. Chitobiose + H2O <=> 2 N-Acetyl-D-glucosamine (R00022, EC 3.2.1.52). Catalysed by beta-N-acetylhexosaminidase: nagZ (KQP88_15095).
alpha-D-Glucose 6-phosphate <=> beta-D-Fructose 6-phosphate (R02740, EC 5.3.1.9). Catalysed by glucose-6-phosphate isomerase: pgi (KQP88_03900).
alpha-D-Glucose 6-phosphate <=> D-Fructose 6-phosphate (R13199, EC 5.3.1.9). Catalysed by glucose-6-phosphate isomerase: pgi.
UDP-L-arabinose <=> UDP-L-arabinofuranose (R09009, EC 5.4.99.9). Catalysed by UDP-galactopyranose mutase: glf.
GDP-mannose => GDP-D-mannuronate. GDP-mannose + H2O + 2 NAD+ <=> GDP-D-mannuronate + 2 NADH + 2 H+ (R00880, EC 1.1.1.132). Catalysed by GDP-mannose 6-dehydrogenase: KQP88_04855.
D-Fructose => D-Fructose 6-phosphate. ATP + D-Fructose <=> ADP + D-Fructose 6-phosphate (R00760, EC 2.7.1.4). Catalysed by fructokinase: KQP88_10625.

[Other genes on the map]
KQP88_19085: polysaccharide biosynthesis protein [K15894; EC 4.2.1.115]
KQP88_00690: GDP-mannose 4,6-dehydratase [K15856; EC 1.1.1.281]
KQP88_01165: CDP-6-deoxy-delta-3,4-glucoseen reductase [K00523; EC 1.17.1.1]

[Modules complete in this genome]
UDP-Glc biosynthesis, Glc => UDP-Glc (M00549)
UDP-GlcNAc biosynthesis, prokaryotes, Fru-6P => UDP-GlcNAc (M00909)
UDP-MurNAc biosynthesis, Fru-6P => UDP-MurNAc (M00995)
GDP-D-Rha4N biosynthesis, Fru-6P => GDP-D-Rha4N (M01006)
UDP-MurNAc biosynthesis, anhMurNAc => UDP-MurNAc (M00996)
UDP-Galf biosynthesis, UDP-Glc => UDP-Galf (M01004)
GDP-Man biosynthesis, Fru-6P => GDP-Man (M01000)
